A KEGG organism pathway
Organism: Methylobacterium aquaticum (Prokaryotes > Bacteria > Alphaproteobacteria > Methylobacterium)
The steps and any description are KEGG's general ones. This genome's genes are matched to them by orthology.

[Reaction sequence 1]
1) L-Arginine => L-Ornithine. L-Arginine + H2O <=> L-Ornithine + Urea (R00551, EC 3.5.3.1). Catalysed by arginase: speB (Maq22A_c19660).
2) L-Ornithine => Putrescine. L-Ornithine <=> Putrescine + CO2 (R00670, EC 4.1.1.17). Catalysed by ornithine decarboxylase: lysA (Maq22A_1p37500), ldcC (Maq22A_c26530).

[Reaction sequence 2 (genes listed for only part of it)]
1) Putrescine => N-Acetylputrescine. Reaction R01156. No gene is listed for this step.
2) N-Acetylputrescine => N4-Acetylaminobutanal. N-Acetylputrescine + H2O + Oxygen <=> N4-Acetylaminobutanal + Ammonia + Hydrogen peroxide (R04025, EC 1.4.3.4). Catalysed by monoamine oxidase: Maq22A_c24740.
3) N4-Acetylaminobutanal => 4-Acetamidobutanoate. N4-Acetylaminobutanal + NAD+ + H2O <=> 4-Acetamidobutanoate + NADH + H+ (R05050, EC 1.2.1.3). Catalysed by aldehyde dehydrogenase (NAD+): putA (Maq22A_c12590), putA (Maq22A_c12685), putA (Maq22A_c15750).
4) 4-Acetamidobutanoate => 4-Aminobutanoate. Reaction R01987. No gene is listed for this step.

[Reaction sequence 3]
1) L-Proline => (S)-1-Pyrroline-5-carboxylate. L-Proline + Quinone <=> (S)-1-Pyrroline-5-carboxylate + Hydroquinone (R01253, EC 1.5.5.2). Catalysed by RHH-type transcriptional regulator, proline utilization regulon repressor / proline dehydrogenase / delta 1-pyrroline-5-carboxylate dehydrogenase: putA (Maq22A_c20680).
2) (S)-1-Pyrroline-5-carboxylate <=> L-Glutamate 5-semialdehyde. L-Glutamate 5-semialdehyde <=> (S)-1-Pyrroline-5-carboxylate + H2O (R03314). Non-enzymatic.
3) L-Glutamate 5-semialdehyde => L-Glutamate. L-Glutamate 5-semialdehyde + NADP+ + H2O <=> L-Glutamate + NADPH + H+ (R13148, EC 1.2.1.88). Catalysed by RHH-type transcriptional regulator, proline utilization regulon repressor / proline dehydrogenase / delta 1-pyrroline-5-carboxylate dehydrogenase: putA.

[Reaction sequence 4 (genes listed for only part of it)]
1) L-Glutamate => L-Glutamyl 5-phosphate. ATP + L-Glutamate <=> ADP + L-Glutamyl 5-phosphate (R00239, EC 2.7.2.11). Catalysed by glutamate 5-kinase: proB (Maq22A_c02155).
2) L-Glutamyl 5-phosphate => L-Glutamate 5-semialdehyde. Reaction R03313. No gene is listed for this step.
3) L-Glutamate 5-semialdehyde <=> (S)-1-Pyrroline-5-carboxylate. L-Glutamate 5-semialdehyde <=> (S)-1-Pyrroline-5-carboxylate + H2O (R03314). Non-enzymatic.
4) (S)-1-Pyrroline-5-carboxylate <=> L-Proline. L-Proline + NADP+ <=> (S)-1-Pyrroline-5-carboxylate + NADPH + H+ (R01251, EC 1.5.1.2). Catalysed by pyrroline-5-carboxylate reductase: proC (Maq22A_c27490).

[Further reactions]
  gamma-L-Glutamylputrescine => gamma-Glutamyl-gamma-aminobutyraldehyde. gamma-L-Glutamylputrescine + H2O + Oxygen <=> gamma-Glutamyl-gamma-aminobutyraldehyde + Ammonia + Hydrogen peroxide (R07415, EC 1.4.3.-). Catalysed by gamma-glutamylputrescine oxidase: dadA (Maq22A_2p41590).
  L-Arginine <=> Guanidinoacetate. L-Arginine + Glycine <=> L-Ornithine + Guanidinoacetate (R00565, EC 2.1.4.1). Catalysed by glycine amidinotransferase: Maq22A_c16010.
  (S)-1-Pyrroline-5-carboxylate <=> L-Proline. L-Proline + NAD+ <=> (S)-1-Pyrroline-5-carboxylate + NADH + H+ (R01248, EC 1.5.1.2). Catalysed by pyrroline-5-carboxylate reductase: proC.
  4-Guanidinobutanamide => 4-Guanidinobutanoate. 4-Guanidinobutanamide + H2O <=> 4-Guanidinobutanoate + Ammonia (R03180, EC 3.5.1.4). Catalysed by amidase: gatA (Maq22A_1p33135), gatA (Maq22A_c23980).
  4-Aminobutanoate => 4-Guanidinobutanoate. L-Arginine + 4-Aminobutanoate <=> L-Ornithine + 4-Guanidinobutanoate (R01989, EC 2.1.4.1). Catalysed by glycine amidinotransferase: Maq22A_c16010.
  4-Aminobutyraldehyde => 4-Aminobutanoate. 4-Aminobutyraldehyde + NADP+ + H2O <=> 4-Aminobutanoate + NADPH + H+ (R01986, EC 1.2.1.3). Catalysed by aldehyde dehydrogenase (NAD+): putA.
  4-Aminobutyraldehyde => 4-Aminobutanoate. 4-Aminobutyraldehyde + NAD+ + H2O <=> 4-Aminobutanoate + NADH + H+ (R02549, EC 1.2.1.3). Catalysed by aldehyde dehydrogenase (NAD+): putA.
  Putrescine => N-Acetylputrescine. Acetyl-CoA + Putrescine <=> CoA + N-Acetylputrescine (R01154, EC 2.3.1.57). Catalysed by diamine N-acetyltransferase: rimL (Maq22A_c05935).
  Creatinine <=> Creatine. Creatinine + H2O <=> Creatine (R01884, EC 3.5.2.10). Catalysed by creatinine amidohydrolase: Maq22A_c00340.
  N-Methylhydantoin <=> N-Carbamoylsarcosine. ATP + N-Methylhydantoin + 2 H2O <=> ADP + Orthophosphate + N-Carbamoylsarcosine (R03187, EC 3.5.2.14). Catalysed by N-methylhydantoinase A: hyuA (Maq22A_1p33510), hyuA (Maq22A_2p40520), hyuA (Maq22A_2p41235), hyuA (Maq22A_2p41295), hyuA (Maq22A_2p41710), hyuA (Maq22A_c07575), hyuA (Maq22A_c07585); N-methylhydantoinase B: hyuB (Maq22A_1p33505), hyuB (Maq22A_2p40510), hyuB (Maq22A_2p41240), hyuB (Maq22A_2p41300), hyuB (Maq22A_c07570), hyuB (Maq22A_c07580).
  L-Glutamate 5-semialdehyde => L-Glutamate. L-Glutamate 5-semialdehyde + NAD+ + H2O <=> L-Glutamate + NADH + H+ (R00245, EC 1.2.1.88). Catalysed by RHH-type transcriptional regulator, proline utilization regulon repressor / proline dehydrogenase / delta 1-pyrroline-5-carboxylate dehydrogenase: putA.
  (S)-1-Pyrroline-5-carboxylate => L-Glutamate. (S)-1-Pyrroline-5-carboxylate + NAD+ + 2 H2O <=> L-Glutamate + NADH + H+ (R00707, EC 1.2.1.88). Catalysed by RHH-type transcriptional regulator, proline utilization regulon repressor / proline dehydrogenase / delta 1-pyrroline-5-carboxylate dehydrogenase: putA.
  L-1-Pyrroline-3-hydroxy-5-carboxylate => Hydroxyproline. Hydroxyproline + NAD+ <=> L-1-Pyrroline-3-hydroxy-5-carboxylate + NADH + H+ (R03291, EC 1.5.1.2). Catalysed by pyrroline-5-carboxylate reductase: proC.
  L-1-Pyrroline-3-hydroxy-5-carboxylate => Hydroxyproline. Hydroxyproline + NADP+ <=> L-1-Pyrroline-3-hydroxy-5-carboxylate + NADPH + H+ (R03293, EC 1.5.1.2). Catalysed by pyrroline-5-carboxylate reductase: proC.
  L-4-Hydroxyglutamate semialdehyde => L-erythro-4-Hydroxyglutamate. L-erythro-4-Hydroxyglutamate + NADH + H+ <=> L-4-Hydroxyglutamate semialdehyde + NAD+ + H2O (R05051, EC 1.2.1.88). Catalysed by RHH-type transcriptional regulator, proline utilization regulon repressor / proline dehydrogenase / delta 1-pyrroline-5-carboxylate dehydrogenase: putA.
  L-erythro-4-Hydroxyglutamate => (4R)-4-Hydroxy-2-oxoglutarate. L-erythro-4-Hydroxyglutamate + 2-Oxoglutarate <=> (4R)-4-Hydroxy-2-oxoglutarate + L-Glutamate (R05052, EC 2.6.1.1). Catalysed by aspartate aminotransferase: Maq22A_c03480.
  L-erythro-4-Hydroxyglutamate => (4R)-4-Hydroxy-2-oxoglutarate. D-Aspartate + (4R)-4-Hydroxy-2-oxoglutarate <=> Oxaloacetate + L-erythro-4-Hydroxyglutamate (R05053, EC 2.6.1.21). Catalysed by D-alanine transaminase: ilvE (Maq22A_1p30695).
  L-1-Pyrroline-3-hydroxy-5-carboxylate => L-erythro-4-Hydroxyglutamate. L-1-Pyrroline-3-hydroxy-5-carboxylate + NAD+ + 2 H2O <=> L-erythro-4-Hydroxyglutamate + NADH + H+ (R04444, EC 1.2.1.88). Catalysed by RHH-type transcriptional regulator, proline utilization regulon repressor / proline dehydrogenase / delta 1-pyrroline-5-carboxylate dehydrogenase: putA.
  L-1-Pyrroline-3-hydroxy-5-carboxylate => L-erythro-4-Hydroxyglutamate. L-1-Pyrroline-3-hydroxy-5-carboxylate + NADP+ + 2 H2O <=> L-erythro-4-Hydroxyglutamate + NADPH + H+ (R04445, EC 1.2.1.88). Catalysed by RHH-type transcriptional regulator, proline utilization regulon repressor / proline dehydrogenase / delta 1-pyrroline-5-carboxylate dehydrogenase: putA.
  L-Ornithine <=> L-Proline. L-Ornithine <=> L-Proline + Ammonia (R00671, EC 4.3.1.12). Catalysed by ornithine cyclodeaminase: Maq22A_c19655.
  Peptide => L-Proline. Peptide + H2O <=> L-Proline + Peptide (R00135, EC 3.4.11.5). Catalysed by proline iminopeptidase: Maq22A_2p40635, mhpC (Maq22A_c25080), mhpC (Maq22A_c27535).

[Other genes on the map]
  hyuA (Maq22A_c03680): hydantoin utilization protein
  hyuB (Maq22A_c03685): hydantoin utilization protein

The pathway described above: Arginine and proline metabolism - Methylobacterium aquaticum
KEGG pathway maqu00330
Class: Metabolism > Amino acid metabolism

[Modules complete in this genome]
  Polyamine biosynthesis, arginine => ornithine => putrescine (M00134)
  GABA biosynthesis, eukaryotes, putrescine => GABA (M00135)
  Proline degradation, proline => glutamate (M00970)
